RNA biosynthesis > transcriptional regulation > transcription factor (ELF3)
Spirodela polyrhiza, MapMan bin assignment (PLAZA 5.0)

Identifier: 15.5.27
Parent bin: RNA biosynthesis > transcriptional regulation

Genes assigned to this bin (2):
- Spipo21G0028200
- Spipo14G0012700
